A KEGG organism pathway
Organism: Anoxybacillus flavithermus (Prokaryotes > Bacteria > Bacilli > Anoxybacillus)
Genes are placed on KEGG's reference pathway by orthology. The organism may not use every step.

Reaction sequence 1 (genes listed for only part of it)
Step 1: GTP => Formamidopyrimidine nucleoside triphosphate. GTP + H2O <=> Formamidopyrimidine nucleoside triphosphate (R00428, EC 3.5.4.16). Catalysed by GTP cyclohydrolase IA: mtrA (Aflv_1091).
Step 2: Formamidopyrimidine nucleoside triphosphate => 2,5-Diaminopyrimidine nucleoside triphosphate. Formamidopyrimidine nucleoside triphosphate + H2O <=> 2,5-Diaminopyrimidine nucleoside triphosphate + Formate (R05046, EC 3.5.4.16). Catalysed by GTP cyclohydrolase IA: mtrA.
Step 3: 2,5-Diaminopyrimidine nucleoside triphosphate <=> 2,5-Diamino-6-(5'-triphosphoryl-3',4'-trihydroxy-2'-oxopentyl)-amino-4-oxopyrimidine (R05048, EC 3.5.4.16). Catalysed by GTP cyclohydrolase IA: mtrA.
Step 4: 2,5-Diamino-6-(5'-triphosphoryl-3',4'-trihydroxy-2'-oxopentyl)-amino-4-oxopyrimidine => 7,8-Dihydroneopterin 3'-triphosphate. 7,8-Dihydroneopterin 3'-triphosphate + H2O <=> 2,5-Diamino-6-(5'-triphosphoryl-3',4'-trihydroxy-2'-oxopentyl)-amino-4-oxopyrimidine (R04639, EC 3.5.4.16). Catalysed by GTP cyclohydrolase IA: mtrA.
Step 5: 7,8-Dihydroneopterin 3'-triphosphate => Dihydroneopterin phosphate. Reaction R04638. No gene is listed for this step.
Step 6: Dihydroneopterin phosphate => 7,8-Dihydroneopterin. Reaction R04621. No gene is listed for this step.
Step 7: 7,8-Dihydroneopterin => 6-(Hydroxymethyl)-7,8-dihydropterin. 7,8-Dihydroneopterin <=> Glycolaldehyde + 6-(Hydroxymethyl)-7,8-dihydropterin (R03504, EC 4.1.2.25). Catalysed by 7,8-dihydroneopterin aldolase/epimerase/oxygenase: folB (Aflv_0070).
Step 8: 6-(Hydroxymethyl)-7,8-dihydropterin => 6-Hydroxymethyl-7,8-dihydropterin diphosphate. ATP + 6-(Hydroxymethyl)-7,8-dihydropterin <=> AMP + 6-Hydroxymethyl-7,8-dihydropterin diphosphate (R03503, EC 2.7.6.3). Catalysed by 2-amino-4-hydroxy-6-hydroxymethyldihydropteridine diphosphokinase: folK (Aflv_0071).
Step 9: From the product of step 7: 6-(Hydroxymethyl)-7,8-dihydropterin => Dihydropteroate. 6-(Hydroxymethyl)-7,8-dihydropterin + 4-Aminobenzoate <=> Dihydropteroate + H2O (R03066, EC 2.5.1.15). Catalysed by dihydropteroate synthase: sul (Aflv_0069).
Step 10: From the product of step 8: 6-Hydroxymethyl-7,8-dihydropterin diphosphate => Dihydropteroate. 6-Hydroxymethyl-7,8-dihydropterin diphosphate + 4-Aminobenzoate <=> Diphosphate + Dihydropteroate (R03067, EC 2.5.1.15). Catalysed by dihydropteroate synthase: sul.
Step 11: Dihydropteroate => Dihydrofolate. ATP + Dihydropteroate + L-Glutamate <=> ADP + Orthophosphate + Dihydrofolate (R02237, EC 6.3.2.12, 6.3.2.17). Catalysed by dihydrofolate synthase / folylpolyglutamate synthase: folC (Aflv_0615).
Step 12: Dihydrofolate <=> Tetrahydrofolate. Tetrahydrofolate + NAD+ <=> Dihydrofolate + NADH + H+ (R00936, EC 1.5.1.3). Catalysed by dihydrofolate reductase: dfrA (Aflv_1454). Alternatively: Tetrahydrofolate + NADP+ <=> Dihydrofolate + NADPH + H+ (R00939, EC 1.5.1.3). Catalysed by dihydrofolate reductase: dfrA.

Reaction sequence 2 (genes listed for only part of it)
Step 1: GTP => Formamidopyrimidine nucleoside triphosphate. Reaction R00428 (mtrA), as in step 1 of reaction sequence 1.
Step 2: Formamidopyrimidine nucleoside triphosphate => 2,5-Diaminopyrimidine nucleoside triphosphate. Reaction R05046 (mtrA), as in step 2 of reaction sequence 1.
Step 3: 2,5-Diaminopyrimidine nucleoside triphosphate => 2,5-Diamino-6-(5'-triphosphoryl-3',4'-trihydroxy-2'-oxopentyl)-amino-4-oxopyrimidine. Reaction R05048 (mtrA), as in step 3 of reaction sequence 1.
Step 4: 2,5-Diamino-6-(5'-triphosphoryl-3',4'-trihydroxy-2'-oxopentyl)-amino-4-oxopyrimidine => 7,8-Dihydroneopterin 3'-triphosphate. Reaction R04639 (mtrA), as in step 4 of reaction sequence 1.
Step 5: 7,8-Dihydroneopterin 3'-triphosphate => 6-Carboxy-5,6,7,8-tetrahydropterin. 7,8-Dihydroneopterin 3'-triphosphate + H2O <=> 6-Carboxy-5,6,7,8-tetrahydropterin + Acetaldehyde + Triphosphate (R09959, EC 4.1.2.50). Catalysed by 6-pyruvoyltetrahydropterin/6-carboxytetrahydropterin synthase: Aflv_1970.
Step 6: 6-Carboxy-5,6,7,8-tetrahydropterin => 7-Carboxy-7-carbaguanine. 6-Carboxy-5,6,7,8-tetrahydropterin <=> 7-Carboxy-7-carbaguanine + Ammonia (R10002, EC 4.3.99.3). Catalysed by 7-carboxy-7-deazaguanine synthase: Aflv_1969.
Step 7: 7-Carboxy-7-carbaguanine => 7-Cyano-7-carbaguanine. 2 ATP + Ammonia + 7-Carboxy-7-carbaguanine <=> 2 AMP + 2 Diphosphate + 7-Cyano-7-carbaguanine (R09978, EC 6.3.4.20). Catalysed by 7-cyano-7-deazaguanine synthase: Aflv_1971.
Step 8: 7-Cyano-7-carbaguanine => 7-Aminomethyl-7-carbaguanine. Reaction R07605. No gene is listed for this step.

Further reactions
- GTP => 2,5-Diamino-6-(5-phospho-D-ribosylamino)pyrimidin-4(3H)-one. GTP + 4 H2O <=> Formate + 2,5-Diamino-6-(5-phospho-D-ribosylamino)pyrimidin-4(3H)-one + 2 Orthophosphate (R00425, EC 3.5.4.25). Catalysed by 3,4-dihydroxy 2-butanone 4-phosphate synthase / GTP cyclohydrolase II: ribA (Aflv_1017).
- 7,8-Dihydroneopterin 3'-triphosphate => 6-Pyruvoyltetrahydropterin. 7,8-Dihydroneopterin 3'-triphosphate <=> 6-Pyruvoyltetrahydropterin + Triphosphate (R04286, EC 4.2.3.12). Catalysed by 6-pyruvoyltetrahydropterin/6-carboxytetrahydropterin synthase: Aflv_1970.
- 7,8-Dihydroneopterin => 7,8-Dihydroxanthopterin. 7,8-Dihydroneopterin + Oxygen <=> 7,8-Dihydroxanthopterin + Formate + Glycolaldehyde (R11037, EC 1.13.11.81). Catalysed by 7,8-dihydroneopterin aldolase/epimerase/oxygenase: folB.
- 7,8-Dihydroneopterin <=> 7,8-Dihydromonapterin (R11073, EC 5.1.99.8). Catalysed by 7,8-dihydroneopterin aldolase/epimerase/oxygenase: folB.
- Dihydrofolate <=> Folate. Dihydrofolate + NAD+ <=> Folate + NADH + H+ (R02235, EC 1.5.1.3). Catalysed by dihydrofolate reductase: dfrA.
- Folate => Tetrahydrofolate. Tetrahydrofolate + 2 NAD+ <=> Folate + 2 NADH + 2 H+ (R00937, EC 1.5.1.3). Catalysed by dihydrofolate reductase: dfrA.
- Tetrahydrofolate <=> THF-L-glutamate. ATP + Tetrahydrofolate + L-Glutamate <=> ADP + Orthophosphate + THF-L-glutamate (R00942, EC 6.3.2.17). Catalysed by dihydrofolate synthase / folylpolyglutamate synthase: folC.
- Folate => Tetrahydrofolate. Tetrahydrofolate + 2 NADP+ <=> Folate + 2 NADPH + 2 H+ (R00940, EC 1.5.1.3). Catalysed by dihydrofolate reductase: dfrA.
- Dihydrofolate <=> Folate. Dihydrofolate + NADP+ <=> Folate + NADPH + H+ (R02236, EC 1.5.1.3). Catalysed by dihydrofolate reductase: dfrA.
- 7,8-Dihydrobiopterin => Tetrahydrobiopterin. Tetrahydrobiopterin + NADP+ <=> 7,8-Dihydrobiopterin + NADPH + H+ (R11765, EC 1.5.1.3). Catalysed by dihydrofolate reductase: dfrA.
- 4-Amino-4-deoxychorismate => 4-Aminobenzoate. 4-Amino-4-deoxychorismate <=> 4-Aminobenzoate + Pyruvate (R05553, EC 4.1.3.38). Catalysed by 4-amino-4-deoxychorismate lyase: pabC (Aflv_0068).
- Chorismate => 4-Amino-4-deoxychorismate. Chorismate + 2 L-Glutamine + H2O <=> 4-Amino-4-deoxychorismate + 2 L-Glutamate + Ammonia (R12939, EC 2.6.1.123). Catalysed by 4-amino-4-deoxychorismate synthase (2-amino-4-deoxychorismate-forming) component II: pabA (Aflv_0067); 4-amino-4-deoxychorismate synthase (2-amino-4-deoxychorismate-forming) component I: pabB (Aflv_0066).
- THF-polyglutamate <=> THF-polyglutamate. ATP + THF-polyglutamate(n) + L-Glutamate <=> ADP + Orthophosphate + THF-polyglutamate(n+1) (R04241, EC 6.3.2.17). Catalysed by dihydrofolate synthase / folylpolyglutamate synthase: folC.

The pathway described above: Folate biosynthesis - Anoxybacillus flavithermus
KEGG pathway afl00790
Class: Metabolism > Metabolism of cofactors and vitamins
